Murein Biosynthesis in Legionella norrlandica LEGN
Subsystem of EMBL GEMs Legionella norrlandica LEGN, a genome-scale metabolic model of Legionella norrlandica LEGN. It holds 12 reactions and 5 genes.
The model file names no subsystems; reactions are grouped by the subsystem or pathway that their identifiers have in BiGG, VMH, KEGG or MetaCyc, so a group may be only a fragment of its pathway.

1. N-Acetylneuraminate pyruvate-lyase (ACNPLYS), EC 2.5.1.56
   N-Acetyl-D-mannosamine + H2O + Phosphoenolpyruvate → N-Acetylneuraminate + Phosphate  (cytosol)
   Genes: WP_035888250.1

2. Murein D,D-carboxypeptidase (murein5p3p) (periplasm) (MDDCP5pp), EC 3.4.16.4
   H2O + Two linked disacharide pentapeptide and tripeptide murein units (uncrosslinked, middle of chain) → D-Alanine + Two linked disacharide tetrapeptide and tripeptide murein units (uncrosslinked, middle of chain)  (periplasm)
   Genes: WP_035886915.1

3. Murein polymerizing transglycosylase (MPTG)
   2 Undecaprenyl-diphospho-N-acetylmuramoyl-(N-acetylglucosamine)-L-ala-D-glu-meso-2,6-diaminopimeloyl-D-ala-D-ala [cytosol] → 2 H+ [cytosol] + 2 Undecaprenyl diphosphate [cytosol] + Two linked disacharide pentapeptide murein units (uncrosslinked, middle of chain) [periplasm]
   Genes: WP_035887103.1 or (WP_035887103.1 and WP_035891644.1)

4. Murein crosslinking transpeptidase 1A:(A2pm->D-ala) (periplasm) (MCTP1App)
   Two linked disacharide pentapeptide murein units (uncrosslinked, middle of chain) → D-Alanine + Two disacharide linked murein units, pentapeptide crosslinked tetrapeptide (A2pm->D-ala) (middle of chain)  (periplasm)
   Genes: WP_035887088.1 or WP_035887103.1

5. Murein D,D-carboxypeptidase (murein5px4p) (periplasm) (MDDCP1pp), EC 3.4.16.4
   H2O + Two disacharide linked murein units, pentapeptide crosslinked tetrapeptide (A2pm->D-ala) (middle of chain) → D-Alanine + Two disacharide linked murein units, tetrapeptide corsslinked tetrapeptide (A2pm->D-ala) (middle of chain)  (periplasm)
   Genes: WP_035886915.1

6. Murein crosslinking transpeptidase 1B:(A2pm->A2pm) (periplasm) (MCTP1Bpp)
   Two linked disacharide pentapeptide murein units (uncrosslinked, middle of chain) → D-Alanyl-D-alanine + Two disacharide linked murein units, pentapeptide corsslinked tripeptide (A2pm->A2pm) (middle of chain)  (periplasm)
   Genes: WP_035887103.1

7. Murein L,D-carboxypeptidase (murein5px3p) (periplasm) (MLDCP3App), EC 3.4.17.13
   H2O + Two disacharide linked murein units, pentapeptide corsslinked tripeptide (A2pm->A2pm) (middle of chain) → D-Alanyl-D-alanine + Two disacharide linked murein units, tripeptide crosslinked tripeptide (A2pm->A2pm) (middle of chain)  (periplasm)

8. Murein D,D-carboxypeptidase (murein5p5p) (periplasm) (MDDCP3pp), EC 3.4.16.4
   H2O + Two linked disacharide pentapeptide murein units (uncrosslinked, middle of chain) → D-Alanine + Two linked disacharide pentapeptide and tetrapeptide murein units (uncrosslinked, middle of chain)  (periplasm)
   Genes: WP_035886915.1

9. Murein D,D-carboxypeptidase (murein5p4p) (periplasm) (MDDCP4pp), EC 3.4.16.4
   H2O + Two linked disacharide pentapeptide and tetrapeptide murein units (uncrosslinked, middle of chain) → D-Alanine + Two linked disacharide tetrapeptide murein units (uncrosslinked, middle of chain)  (periplasm)
   Genes: WP_035886915.1

10. Murein polymerizing transglycosylase 2 (three linked units) (MPTG2)
   Undecaprenyl-diphospho-N-acetylmuramoyl-(N-acetylglucosamine)-L-ala-D-glu-meso-2,6-diaminopimeloyl-D-ala-D-ala [cytosol] + Two linked disacharide pentapeptide murein units (uncrosslinked, middle of chain) [periplasm] → H+ [cytosol] + Undecaprenyl diphosphate [cytosol] + Three linked disacharide pentapeptide murein units (uncrosslinked, middle of chain) [periplasm]
   Genes: WP_035887103.1 or (WP_035887103.1 and WP_035891644.1)

11. Murein crosslinking transpeptidase 1A:(A2pm->D-ala) (periplasm) (MCTP2App)
   Three linked disacharide pentapeptide murein units (uncrosslinked, middle of chain) → 2 D-Alanine + Three disacharide linked murein units (pentapeptide crosslinked tetrapeptide (A2pm->D-ala) tetrapeptide corsslinked tetrapeptide (A2pm->D-ala)) (middle of chain)  (periplasm)
   Genes: WP_035887088.1 or WP_035887103.1

12. Murein D,D-carboxypeptidase (murein5px4px4p) (periplasm) (MDDCP2pp), EC 3.4.16.4
   H2O + Three disacharide linked murein units (pentapeptide crosslinked tetrapeptide (A2pm->D-ala) tetrapeptide corsslinked tetrapeptide (A2pm->D-ala)) (middle of chain) → D-Alanine + Three disacharide linked murein units (tetrapeptide crosslinked tetrapeptide (A2pm->D-ala) & tetrapeptide corsslinked tetrapeptide (A2pm->D-ala)) (middle of chain)  (periplasm)
   Genes: WP_035886915.1

Genes: WP_035888250.1, WP_035887088.1, WP_035887103.1, WP_035886915.1, WP_035891644.1